Clusters of the STRING functional association network
Organism: Campylobacter jejuni subsp. jejuni NCTC 11168 = ATCC 700819

Phenylalanine, tyrosine and tryptophan biosynthesis, and Histidine biosynthesis: tyrA, pheA, hisC, trpE, trpD, trpF, trpB, trpA, aroK, aroE, trpC, Cj0716, pabA, pabB, aroA, aroB, hisF, hisH, Cj1436c, Cj1437c, hisG, hisD, hisB, hisH-2, hisA, Cj1602, hisF-2, hisI, aroC
Aromatic amino acid family metabolic process: tyrA, pheA, trpE, trpD, trpF, trpB, trpA, aroK, aroE, trpC, Cj0716, pabA, pabB, aroA, aroB, aroC
Chorismate biosynthetic process: aroK, aroE, aroA, aroB, aroC
Tryptophan biosynthesis: trpE, trpD, trpF, trpB, trpA, trpC
Histidine metabolism: hisC, hisF, hisH, Cj1437c, hisG, hisD, hisB, hisH-2, hisA, hisF-2, hisI
Histidine biosynthesis: hisG, hisD, hisB, hisH-2, hisA, hisF-2
Ribonucleoside monophosphate metabolic process, and Ribonucleoside-diphosphate reductase activity: purB, nrdA, Cj0054c, purN, purF, nrdB, pyrE, pyrF, purC, purS, purQ, adk, purE, purU, pyrD, folD, purH, purL, pyrB, gmk, pyrC2, purD, pyrH, upp, Cj1394, purA, purM
Purine biosynthesis, and Pyrimidine nucleobase metabolic process: purB, purN, purF, pyrE, pyrF, purC, purS, purQ, purE, purU, pyrD, folD, purH, purL, pyrB, pyrC2, purD, pyrH, upp, Cj1394, purA, purM
Purine biosynthesis: purB, purN, purF, purC, purS, purQ, purE, purU, folD, purH, purL, purD, Cj1394, purA, purM
IMP metabolic process: purN, purF, purC, purS, purQ, purE, purH, purL, purD, purM
IMP metabolic process: purN, purF, purH, purD, purM
Pyrimidine biosynthesis: pyrE, pyrF, pyrD, pyrB, pyrC2
Ribonucleoside-diphosphate reductase activity, and Nucleoside monophosphate kinase activity: nrdA, Cj0054c, nrdB, adk, gmk
Cellular modified amino acid biosynthetic process, and Riboflavin metabolic process: folK, folE, panD, panC, panB, Cj0299, folB, ribH, ribA, folP, ribA-2, ribA-3, ribD
Riboflavin metabolic process: ribH, ribA, ribA-2, ribA-3, ribD
Mixed, incl. Isoprene biosynthesis, and Protein catabolic process: dxs, ispG, ispH, sstT, Cj1099, Cj1100, Cj1101, ispE, Cj1106, clpS, clpA, aat, ispDF
Mixed, incl. Protein catabolic process, and ClpA/B family: sstT, Cj1099, Cj1100, Cj1101, Cj1106, clpS, clpA, aat
Isoprene biosynthesis: dxs, ispG, ispH, ispE, ispDF
Mixed, incl. Sulfur amino acid metabolic process, and NlpA lipoprotein: pfs, coaX, cysE, speA, hisS, tmk, coaD, Cj0770c, Cj0771c, Cj0772c, Cj0773c, metN, Cj0776c, cysS, cysM, luxS, Cj1199, Cj1200, metE, metF, metC, metC-2, coaE, Cj1720, metA, metB
Sulfur amino acid metabolic process, and Carbon-sulfur lyase activity: pfs, cysE, cysS, cysM, luxS, Cj1199, Cj1200, metE, metF, metC, metC-2, Cj1720, metA, metB
Cysteine metabolic process, and Cystathionine beta-lyase activity: cysE, cysS, cysM, metC, metC-2
Methionine metabolic process, and Carbon-sulfur lyase activity: pfs, luxS, Cj1199, Cj1200, metE, metF
Mixed, incl. Coenzyme A biosynthesis, and NlpA lipoprotein: coaX, speA, hisS, tmk, coaD, Cj0770c, Cj0771c, Cj0772c, Cj0773c, metN, Cj0776c, coaE
Coenzyme A biosynthesis, and Polyamine biosynthesis: coaX, speA, hisS, tmk, coaD, coaE
NlpA lipoprotein, and Sulfur compound transport: Cj0770c, Cj0771c, Cj0772c, Cj0773c, metN
Mixed, incl. Queuosine biosynthesis, and Alpha/beta knot methyltransferases: queC, Cj0148c, Cj0150c, Cj0151c, Cj0152c, Cj0153c, rsmI, Cj0156c, Cj0157c, Cj0158c, Cj0159c, queE, Cj0162c, Cj0163c, miaA, mntP, nssR, queA, tgt, queF
Mixed, incl. Alpha/beta knot methyltransferases, and rRNA (cytosine) methyltransferase activity: Cj0148c, Cj0150c, Cj0151c, Cj0152c, Cj0153c, rsmI, Cj0156c, Cj0157c, Cj0158c, Cj0162c, Cj0163c
Mixed, incl. tRNA/rRNA methyltransferase, SpoU type, and rRNA (cytosine) methyltransferase activity: Cj0148c, Cj0150c, Cj0151c, Cj0152c, Cj0153c, rsmI
Mixed, incl. Cytochrome C oxidase, cbb3-type, subunit III , and Alpha/beta knot methyltransferases: Cj0156c, Cj0157c, Cj0158c, Cj0162c, Cj0163c
Queuosine biosynthesis: queC, queE, queA, tgt, queF
Mixed, incl. Thiamine metabolism, and Protein export: lspA, Cj0362, Cj0440c, thiC, murJ, Cj1040c, Cj1041c, Cj1042c, Cj1043c, thiH, thiG, moeB, thiS, dapE, Cj1049c, npdA, cjeI, mutS, Cj1053c, Cj1055c, Cj1056c, Cj1062, Cj1063, hemD, thiE, thiD, Cj1083c, Cj1084c, mfd, Cj1086c, Cj1087c, folC, Cj1089c, Cj1090c, secF, secD, yajC, lnt, acs, Cj1715
Mixed, incl. Thiamine diphosphate metabolic process, and Translocation: Cj0440c, thiC, murJ, hemD, thiE, thiD, Cj1083c, Cj1084c, mfd, Cj1086c, Cj1087c, folC, Cj1089c, Cj1090c, secF, secD, yajC, lnt
Mixed, incl. L28p-like, and Zinc-binding ribosomal protein: rpmA, rpmE, rpmF, rpsU, rpmB, rpmG, rpsP, rpsO, rpmH, rpsT
Mixed, incl. Protein-export membrane protein SecD/SecF, bacterial, and Endonuclease III: hemD, Cj1083c, Cj1084c, mfd, Cj1086c, Cj1087c, folC, Cj1089c, Cj1090c, secF, secD, yajC
Mixed, incl. Protein-export membrane protein SecD/SecF, bacterial, and UvrB, interaction domain: Cj1084c, mfd, Cj1086c, Cj1087c, secF, secD, yajC
Mixed, incl. Thiamine metabolism, and GNAT domain: Cj1040c, Cj1041c, Cj1042c, Cj1043c, thiH, thiG, moeB, thiS, dapE, Cj1049c, npdA, cjeI, mutS, Cj1053c, Cj1055c, Cj1056c, Cj1062, Cj1063, acs, Cj1715
Mixed, incl. Thiamine metabolism, and Sulfatase: Cj1040c, Cj1041c, Cj1042c, Cj1043c, thiH, thiG, moeB, thiS, dapE, Cj1049c, cjeI, mutS, Cj1053c, Cj1055c, Cj1056c
Mixed, incl. L28p-like, and Zinc-binding ribosomal protein: rpmA, rpmF, rpmB, rpsP, rpsO
Mixed, incl. Thiamine metabolism, and ThiS family: Cj1040c, Cj1041c, Cj1042c, Cj1043c, thiH, thiG, moeB, thiS, dapE, Cj1049c
Thiamine metabolism: Cj1043c, thiH, thiG, moeB, thiS
